Organism: Butyricimonas faecalis H184, genome GCF_003991565.1 (Bacteroidota); 2 of 18 orthologous groups of one pathway present.

- VirB4, Type IV secretion system ATPase VirB4 (COG3451): D8S85_RS05840 (WP_004322029.1, 834 aa), D8S85_RS06245 (WP_127074891.1, 831 aa), D8S85_RS11450 (WP_005680465.1, 798 aa), D8S85_RS15200 (WP_127075346.1, 832 aa), D8S85_RS21270 (WP_127075835.1, 946 aa)
- VirD4, Type IV secretion/DNA transfer system ATPase VirD4/TraG/TraD (COG3505): D8S85_RS05895 (WP_004292806.1, 669 aa), D8S85_RS06295 (WP_127074892.1, 669 aa), D8S85_RS11400 (WP_008765488.1, 675 aa), D8S85_RS15310 (WP_004318957.1, 674 aa), D8S85_RS21150 (WP_004295345.1, 651 aa)
Not found in this genome: VirB1 (COG6031), VirB2 (COG3838), VirB3 (COG3702), VirB5 (COG6032), VirB6 (COG3704), VirB7 (COG6033), VirB8 (COG3736), VirB9 (COG3504), VirB10 (COG2948), VirB11 (COG0630), VirD2 (COG3843), VirJ (COG3946), TraF (COG4959), TrbD (COG5268), TrbF (COG3701), TrbL (COG3846)

Pathway or system: Type IV secretion system.
